Protein glycosylation in Mycolicibacterium thermoresistibile ATCC 19527

Class: Protein modification. Proteins placed by automatic annotation (unreviewed entries).

Other members. Genes: KEK_03321 (G7CCG9)
